Organism: Trochodendron aralioides
Source: MapMan bin assignment (PLAZA 5.0)

Genes assigned to this bin (2):
- TAR636G0498
- TAR623G1043

MapMan bin: Cell wall organisation > cutin and suberin > export > wax lipid exporter (CER5)
Identifier: 21.9.4.2
Parent bin: Cell wall organisation > cutin and suberin > export
